Pathway: Pinene, camphor and geraniol degradation - Natronorubrum daqingense
KEGG pathway hda00907
Organism: Natronorubrum daqingense (Prokaryotes > Archaea > Methanobacteriota > Natronorubrum)
Genes are placed on KEGG's reference pathway by orthology. The organism may not use every step.
Class: Metabolism > Metabolism of terpenoids and polyketides

Reactions
- 7-Methyl-3-oxo-6-octenoyl-CoA => 5-Methylhex-4-enoyl-CoA. 7-Methyl-3-oxo-6-octenoyl-CoA + CoA <=> 5-Methylhex-4-enoyl-CoA + Acetyl-CoA (R08091, EC 2.3.1.16). Catalysed by acetyl-CoA acyltransferase: BB347_02010, BB347_07175, BB347_11330, BB347_11630, BB347_12295.
- 5-Methyl-3-oxo-4-hexenoyl-CoA => 3-Methylcrotonyl-CoA. 5-Methyl-3-oxo-4-hexenoyl-CoA + CoA <=> 3-Methylcrotonyl-CoA + Acetyl-CoA (R08095, EC 2.3.1.16). Catalysed by acetyl-CoA acyltransferase: BB347_02010, BB347_07175, BB347_11330, BB347_11630, BB347_12295.
